Serpine1
Organism: Mus musculus (translated from human by orthology)
Modification: phosphorylation
Evidence: text mining, prediction, high-throughput screens or automatic expansion of pathway diagrams; not curated as such by hand; the effect may be indirect

Proteins and sites reported downstream:
- Pdpk1: Ser244 [REACH; PMID 18782353]
- Stat1: Tyr701 [Sparser; PMID 27659097]